Protein biosynthesis > ribosome biogenesis > large ribosomal subunit (LSU) > LSU processome > pre-60S ribosomal subunit nuclear assembly > assembly factor (SMO4)
Actinidia chinensis, MapMan bin assignment (PLAZA 5.0)

Identifier: 17.1.2.2.1.8
Parent bin: Protein biosynthesis > ribosome biogenesis > large ribosomal subunit (LSU) > LSU processome > pre-60S ribosomal subunit nuclear assembly

Genes assigned to this bin (2):
- Actinidia07807
- Actinidia00987
